A KEGG organism pathway
Organism: Amycolatopsis keratiniphila (Prokaryotes > Bacteria > Actinomycetota > Amycolatopsis)
Genes are placed on KEGG's reference pathway by orthology. The organism may not use every step.

Interactions and regulation (reference wiring, genes placed by orthology):
D-Ribose activates rbsB/AORI_6042 [rbsB].

Genes:
AORI_6042: simple sugar transport system substrate-binding protein [K10439]
rbsB (AORI_6340): ribose transport system substrate-binding protein [K10439]
rbsB (AORI_1386): ribose transport system substrate-binding protein [K10439]
cheB (AORI_7662): two-component system, chemotaxis family, response regulator CheB [K03412; EC 3.1.1.61, 3.5.1.44]
cheB (AORI_7661): two-component system, chemotaxis family, CheB/CheR fusion protein [K00575, K13924; EC 2.1.1.80, 2.1.1.80, 3.1.1.61]

The pathway described above: Bacterial chemotaxis - Amycolatopsis keratiniphila
KEGG pathway aoi02030
Class: Cellular Processes > Cell motility

Chemotaxis is the process by which cells sense chemical gradients in their environment and then move towards more favorable conditions. In chemotaxis, events at the receptors control autophosphorylation of the CheA histidine kinase, and the phosphohistidine is the substrate for the response regulator CheY, which catalyzes the transfer of the phosphoryl group to a conserved aspartate. The resulting CheY-P can interact with the switch mechanism in the motor. This interaction causes a change in behavior, such as in direction or speed of rotation of flagella.
